AGORA2 Propionibacterium sp HGH0353: Exchange/demand reaction
Organism: Propionibacterium sp HGH0353
439 reactions and 107 genes.
Reactions are grouped by the subsystem they have in other AGORA2 strains.

- ATP + Water → ADP + proton + hydrogenphosphate in the cytoplasm. Demand for ATP, Cytosolic, no gene assigned.
- → DNA replication in the cytoplasm. DNA replication, encoded by HMPREF1485_RS01100 and unknown gene and HMPREF1485_RS06990 and unknown genes and HMPREF1485_RS11560 and HMPREF1485_RS10820 and HMPREF1485_RS06975 and unknown genes and HMPREF1485_RS05655 and HMPREF1485_RS06825 and unknown gene and HMPREF1485_RS05630 and unknown gene and (HMPREF1485_RS01975 or HMPREF1485_RS01335) and (HMPREF1485_RS05660 or HMPREF1485_RS02065) and (HMPREF1485_RS04790 or HMPREF1485_RS01185) and HMPREF1485_RS10375 and HMPREF1485_RS10790 and HMPREF1485_RS05625 and HMPREF1485_RS11330 and unknown gene.
- → Protein biosynthesis in the cytoplasm. Protein biosynthesis, encoded by HMPREF1485_RS02635 and (HMPREF1485_RS09375 or HMPREF1485_RS02695) and HMPREF1485_RS11235 and HMPREF1485_RS07105 and HMPREF1485_RS04095 and HMPREF1485_RS02775 and HMPREF1485_RS00025 and (HMPREF1485_RS00395 or HMPREF1485_RS04420) and HMPREF1485_RS00040 and HMPREF1485_RS11470 and (HMPREF1485_RS06025 or HMPREF1485_RS00005) and HMPREF1485_RS07715 and HMPREF1485_RS00045 and HMPREF1485_RS11225 and HMPREF1485_RS00455 and HMPREF1485_RS10090 and HMPREF1485_RS02350 and HMPREF1485_RS02615 and unknown genes and HMPREF1485_RS00195 and HMPREF1485_RS02435 and HMPREF1485_RS09875 and HMPREF1485_RS02705 and HMPREF1485_RS02450 and (HMPREF1485_RS02460 or HMPREF1485_RS03930) and HMPREF1485_RS02670 and HMPREF1485_RS11230 and HMPREF1485_RS02680 and HMPREF1485_RS00640 and unknown gene and HMPREF1485_RS02455 and HMPREF1485_RS02620 and HMPREF1485_RS00160 and HMPREF1485_RS02355 and (HMPREF1485_RS04415 or HMPREF1485_RS11875) and HMPREF1485_RS00950 and (HMPREF1485_RS04430 or HMPREF1485_RS02630) and HMPREF1485_RS02690 and HMPREF1485_RS02770 and (HMPREF1485_RS00330 or HMPREF1485_RS04435) and HMPREF1485_RS04785 and HMPREF1485_RS06530 and HMPREF1485_RS02700 and HMPREF1485_RS02715 and unknown gene and HMPREF1485_RS01830 and HMPREF1485_RS02600 and (HMPREF1485_RS02865 or HMPREF1485_RS04425) and HMPREF1485_RS02605 and HMPREF1485_RS02610 and HMPREF1485_RS02640 and HMPREF1485_RS02675 and HMPREF1485_RS10990 and HMPREF1485_RS11425 and HMPREF1485_RS06870 and HMPREF1485_RS04715 and HMPREF1485_RS02685 and HMPREF1485_RS05620 and HMPREF1485_RS02660 and HMPREF1485_RS04780 and HMPREF1485_RS09880 and HMPREF1485_RS02665 and HMPREF1485_RS11455 and HMPREF1485_RS11565 and HMPREF1485_RS02655 and HMPREF1485_RS02815 and HMPREF1485_RS00030 and unknown gene and HMPREF1485_RS02625 and HMPREF1485_RS12140 and HMPREF1485_RS10065 and HMPREF1485_RS02805 and HMPREF1485_RS02810 and HMPREF1485_RS02445 and HMPREF1485_RS04795 and HMPREF1485_RS02645.
- → RNA transcription in the cytoplasm. RNA transcription, encoded by HMPREF1485_RS00525 and HMPREF1485_RS02440 and unknown gene and HMPREF1485_RS05325 and HMPREF1485_RS02785 and HMPREF1485_RS02790 and HMPREF1485_RS10760 and HMPREF1485_RS05615 and unknown gene and HMPREF1485_RS00180 and unknown gene and HMPREF1485_RS00325 and unknown gene.
Boundary reactions, cytoplasm, leaves the system: 4-Hydroxy-benzyl alcohol; 5-deoxyribose; Hydroquinone; Biotin; teichuronic acid (GlcA + GalNac, 45 repeating unit).
Boundary reactions, cytoplasm, both ways: 4,5-dihydroxy-2,3-pentanedione; Produced biomass; Peptidoglycan polymer (n-1 subunits).
Boundary reactions, extracellular, both ways: 1-hydroxy S-ibuprofen; 1-hydroxy S-ibuprofen-glucuronide; 1-OH-midazolam-glucuronide; 1-OH-midazolam; meso-2,6-Diaminoheptanedioate; 2-hydroxy-atorvastatin-acid / ortho-hydroxy-atorvastatin acid; 2-hydroxy-atorvastatin-acyl-glucuronide; 2-hydroxy-atorvastatin-lactone / ortho-hydroxy-atorvastatin lactone; 2-hydroxy-atorvastatin-lactone-glucuronide; 2-hydroxy-S-ibuprofen; 2-hydroxy S-ibuprofen-glucuronide; 2-Hydroxycarbamazepine; 2-Hydroxy Carbamazepine Glucuronide; 2-Hydroxymetronidazole; 2-Hydroxymetronidazole Glucuronide; 3-hydroxy S-ibuprofen; 3-hydroxy S-ibuprofen-glucuronide; 3-methoxy-acetaminophen; 3-Hydroxycarbamazepine; 3-Hydroxy Carbamazepine Glucuronide; 3-Hydroxydesloratadine; 3-Hydroxydesloratadine Glucuronide; 3-Hydroxy N-Desethylamiodarone (3-Hydroxy_MDEA) (M8); 3-Hydroxy N-Desethylamiodarone Glucuronide (3-Hydroxy_MDEA_Glc) (M15); 3-Hydroxymorphinan; 3-Hydroxymorphinan O-Glucuronide; 4-Dehydroxytempol; 4-Dehydroxytempol 1-O-Glucuronide; 4-OH-midazolam-glucuronide; 4-Hydroxydiclofenac; 4-Hydroxydiclofenac Glucuronide; 4-Hydroxybenzyl Ketoprofen; 4-Hydroxybenzyl Ketoprofen Glucuronide; 4-Hydroxy Levamisole (M1); 4-Hydroxy Levamisole Glucuronide; 4-Hydroxymethamphetamine; 4-Hydroxymethamphetamine Glucuronide; 4-Hydroxypropanolol; 4-Hydroxypropranolol Glucuronide; 4-Hydroxytriazolam; 4-Hydroxy Triazolam Glucuronide; 4-Hydroxyvoriconazole; 4-Hydroxyvoriconazole Glucuronide; 4-OH-midazolam; 5-Hydroxy-Sulfapyridine; 5-Hydroxy-Sulfapyridine-O-Glucuronide; 5-hydroxy-fluvastatin; 5-hydroxy-fluvastatin-glucuronide; 6-beta-OH-gliclazide; 6-beta-OH-gliclazide-glucuronide; 6-hydroxy-fluvastatin; 6-hydroxy-fluvastatin-glucuronide; 7-beta-OH-gliclazide; 7-beta-OH-gliclazide-glucuronide; 7-hydroxy-Efavirenz; 7-hydroxy-Efavirenz Glucuronide; 8,14-Dihydroxyefavirenz; 8,14-Dihydroxyefavirenz Glucuronide; 8-hydroxy-Efavirenz; 8-hydroxy-Efavirenz Glucuronide; N-Hydroxylated Phenacetin; N-Hydroxylated Phenacetin Glucuronide; R-6-Hydroxywarfarin; R-6-Hydroxywarfarin Glucuronate; R-7-Hydroxywarfarin; R-7-Hydroxy Warfarin Glucuronate; R-8-Hydroxywarfarin; R-8-Hydroxywarfarin Glucuronate; S-4-Hydroxywarfarin; S-4-Hydroxywarfarin Glucuronate; S-6-Hydroxywarfarin; S-6-Hydroxywarfarin Glucuronate; Acetate; Acetyl 4-Aminobenzoylglycine; Acetyl 4-Aminobenzoylglycine Glucuronide; N-acetyl-D-glucosamine; acetaminophen/ paracetamol; Acetaminophen Glucuronide; Acetaminophen glucuronide; Adenosylcobalamin; D-alanine; L-alanine; L-alanyl-L-aspartate; L-alanyl-L-glutamine; L-alanyl-L-glutamate; L-alanylglycine; L-alanyl-L-histidine; L-alanyl-L-leucine; L-alanyl-L-threonine; 4-Hydroxyalprazolam; 4-Hydroxyalprazolam Glucuronide; Alpha-Hydroxyalprazolam; Alpha-Hydroxyalprazolam Glucuronide; Desmethylalfentanil (AM14); Desmethylalfentanil Glucuronide (AM14 Glucuronide); AM1c (cyclosporine); AM1c-glucuronide (cyclosporine); N-(4-Hydroxyphenyl)Propanamide (AM5); N-(4-Hydroxyphenyl)Propanamide Glucuronide (AM5 Glucuronide); Desmethylnoralfentanil (AM6); Desmethylnoralfentanil Glucuronide (AM6 Glucuronide); Amiodarone; Carboxylamiodarone (M12); Carboxylamiodarone Glucuronide (M19); Amiodarone Glucuronide (M16); 4-Aminobenzoylglycine; 4-Aminobenzoylglycine Glucuronide; Oxidation Product Of M3 M6; Amantadine M6 Glucuronide; Arbutin; L-arginine; L-asparagine; atorvastatin-acid; atorvastatin-acyl-glucuronide / G2; atorvastatin-ether-glucuronide -G1; atorvastatin-lactone; atorvastatin-lactone-ether-glucuronide / G3; (Bis-(P-Hydroxyphenyl)-Pyridyl-2-Methane; Bis-(P-Hydroxy-Phenyl)-Pyridyl-2-Methane Glucuronide; BILR 355; BILR M10; BILR M12; BILR M14; BILR M15; BILR M16; BILR M7; Bosentan; Bosentan Glucuronide; Biotin; benzoate; Benzoic Acid Glucuronide; calcium(2+); S-carboxy ibuprofen; S-carboxy ibuprofen glucuronide; Cob(I)alamin; Cob(II)alamin; Carbamazepine; Carbamazepine Glucuronide; Cadmium; CD6168; CD6168 Glucuronide; L-cysteinylglycine; Chloramphenicol; Chloramphenicol 3-Glucuronide; Citrate; Chloride; Celecoxib; Carboxycelecoxib; Carboxycelecoxib Glucuronide; Celecoxib Glucuronide.
Boundary reactions, extracellular, both ways: Clopidogrel Carboxylic Acid; Clopidogrel Acyl-Beta-D-Glucuronide; Carbon dioxide; Co2+; cerivastatin-M1; cerivastatin-M23; Cu2+; cerivastatin-M1-glucuronide; cerivastatin-M23-glucuronide; Deaminated Amiodarone (M5); Deaminated Amiodarone Glucuronide (M14); Diclofenac; Diclofenac Acyl Glucuronide; Di-N-Desethylamiodarone (DDEA); Di-N-Desethylamiodarone Glucuronide Conjugate (DDEA_Glc); Desmethylastemizole; Desmethylastemozole Glucuronide; Gemcitabine; 2,2-Difluorodeoxyuridine; Digoxin; Digoxin 16-Glucuronide; Deleobuvir; Deleobuvir Glucuronide; 5-O-Desmethyl Donepezil; 6-O-Desmethyldonepezil; Donepezil Metabolite M11; Donepezil Metabolite M12; Donepezil Metabolite M13; Donepezil Metabolite M14; Donepezil Metabolite M9; Etravarine Dihydroxylated (M4, M5, M6); Etravarine Dihydroxylated Glucuronide; Dihydroxyvoriconazole; Dihydroxyvoriconazole Glucuronide; 2-deoxy-D-ribose; Dextrorphan; Dextrorphan O-Glucuronide; Efavirenz; Efavirenz Glucuronide; Eltrombopag; Eltrombopag Glucuronide (M2); Eltrombopag M3 (Glucuronide Conjugate); Eltrombopag M4 (Glucuronide Conjugate); Estradiol c; Estriol c; Estrone cytosol; Ezetimibe; Ezetimibe Glucuronide; Fe2+; Fe3+; Ferrichrome; Folate; D-Fructose; fluvastatin; fluvstatin-glucuronide; des-isopropyl-dihydro-fluvastatin-tetranor; des-isopropyl-dihydro-fluvastatin-tetranor-glucuronide; D-Galactose; galactitol; D-Glucosamine; glucuronide-conjugate of 3-methoxy-acetaminophen; D-glucose; D-glucuronate; L-glutamine; Galantamine; Galantamine Glucuronide; Glycine; Glycyl-L-asparagine; Glycyl-L-aspartate; glycine betaine; Glycerol; Glycerol 3-phosphate; Gly-Cys; Glycyl-L-glutamine; Glycyl-L-glutamate; Glycylleucine; Glycyl-L-methionine; Glycylphenylalanine; Glycylproline; Glycyl-L-tyrosine; Gemfibrozil; Gemfibrozil 1-O-Beta-Glucuronide; Gemfibrozil M1 (4-Ring Hydroxylated Metabolite); Gemfibrozil M2 (Benzyl Alcohol Metabolite); Gemfibrozil M3 (Benzoic Acid Metabolite); M3 Glucuronide; M2 Glucuronide; M1 Glucuronide; glucuronide-thiomethyl-acetaminophen conjugate; proton; Water; Hg2+; Hesperetin; Hesperetin 3,7-Diglucuronide; Hesperetin 3-O-Glucuronide (Aglycone Of Hesperidin); Hesperetin 3-O-Sulfate; Hesperetin 3-O-Glucuronide 7-Sulfate; Hesperetin 7-O-Glucuronide (Aglycone Of Hesperidin); Hesperetin 7-O-Sulfate; Hesperetin 7-O-Glucuronide 3-Sulfate; Hypoxanthine; ibuprofen-S; ibuprofen acyl glucuronide; Indomethacin; Indomethacin Glucuronide; myo-inositol; Indinavir; Indanyl Glucuronide M1; Isosorbide 5-Mononitrate; Isosorbide 5-Mononitrate 2-Beta-D-Glucuronide; potassium; Ketoprofen (2-(3-Benzoylphenyl)Propionic Acid); Ketoprofen Glucuronide; L-lactate; Lactulose; Losartan-E3174/ losartan-M6; Losartan; Losartan-N1-glucuronide; Losartan-M4 (glucuronide derivative); Losartan-N2-glucuronide / Losartan-M7; L-lysine; Maltose; Maltohexaose; maltotriose; D-Mannose; Midazolam; Midazolam Glucuronide; Midazolam-Glucuronide; D-Methionine; L-methionine; L-methionyl-L-alanine; L-methionine-R-sulfoxide; L-Methionine Sulfoxide; magnesium; Misonidazole; Misonidazole Glucuronide; Mn2+; D-Mannitol; Morphine; Morphine 3-Glucuronide; Morphine 6-Glucuronide; Metronidazole; Metronidazole Beta-D-Glucuronide; Nitrous oxide; Sodium; Ammonium; Nitric oxide; Nisoldipine (M5); Nisoldipine (M5) Glucuronide; Norverapamil.
Boundary reactions, extracellular, both ways: Norverapamil Glucuronide; O2; octadecanoate (n-C18:0); O-Desmethylepigalantamine; O-Desmethylepigalantamine Glucuronide; O-Desmethylgalantamine; O-Desmethylgalantamine Glucuronide; Etravarine Monohydroxylated (M1, M2, M3); Etravarine Monohydroxylated Glucuronide (M7); P-Hydroxyphenobarbital; Phenobarbital O-Glucuronide; Ornithine; Lead; L-phenylalanine; Protoheme; p-hydroxyphenylpropionic acid; 3-(3-Hydroxyphenyl)Propionate Glucuronide; Phenacetin Glucuronide; hydrogenphosphate; (R)-Pantothenate; Propionate; Diphosphate; L-proline; Probenecid; Probenecid Acyl Beta-D-Glucuronide; Prontosil; Prontosil Glucuronide; Propranolol; Propranolol Glucuronide; Paroxetine Mi; Paroxetine Mii; Paroxetine Mii Glucuronide; Paroxetine Mi Glucuronide; pitavastatin; pitavastatin-glucuronide; pravastatin; pravastatin glucuronide; R406; Lactam N-Glucuronide Of R406; R529; Glucuronide R529; Regorafenib; Repaglinide; Repaglinide Acyl-Beta-D-Glucuronide; D-ribose; Riboflavin; SKF 104557 (N-Despropyl Ropinirole); SKF 104557 Carbamyl Glucuronide; SKF 96990; SKF 96990 Glucuronide; Hydroxy Ropinirole; SKF 89124 Glucuronide; rosuvastatin; rosuvastatin-glucuronide; Salicin; Sb-611855 (Intermediate Of M3); Sb_Y (Intermediate Of M4); D-glucitol; SCH 488128; SCH 57871; SCH 57871 Glucuronide; D-serine; L-serine; Nw 1689 (N-Dealkylated Safinamide); Nw 1689 Acyl Glucuronide; Sulfathiazole; Sulfathiazole Glucuronide; simvastatin-acyl-glucuronide; 2-Sulfamoylacetylphenol; 2-Sulfamoylacetylphenol Glucuronide; simvastatin dihydroxy acid form; SN-38; SN38 glucuronide; sulfate; Spermidine; Sulfinpyrazone; Sulfinpyrazone Glucuronide; Sulfinpyrazone Sulfone; Sulfinpyrazone Sulfone Glucuronide; Sitagliptin; Sitagliptin M3 (Ether Glucuronide Conjugate Of A Hydroxylated Derivative); Sitagliptin M4 (N-Carbomyl Glucuronide Conjugate); Stachyose; Succinate; Sucrose; N-(2-Methyl-3-Chlorophenyl)-Anthranilic Acid; Troglitazone; Troglitazone Glucuronide; Thiamin; thiomethyl-sulphoxide-conjugate-acetaminophen; Tolfenamic Acid; Tolfenamic Acid 1A; Tolfenamic Acid 1B; Tolfenamic Acid 1X; Tolfenamic Acid 2; Tolfenamic Acid 2A; Tolfenamic Acid 3; Tolfenamic Acid 4; N-(2-Hydroxymethyl-3-Chlorophenyl)-Anthranilic Acid; N-(2-Hydroxymethyl-3-Chloro-4-Hydroxyphenyl)-Anthranilic Acid; N-(2-Formyl-3-Chlorophenyl) Anthranilic Acid; N-(2-Methyl-3- Chloro-4-Hydroxyphenyl)-Anthranilic Acid; Tolfenamic Acid M4A; N-(2-Methyl-3-Chloro-5-Hydroxyphenyl)-Anthranilic Acid; Tolfenamic Acid M5A; Tolfenamic Acid M5B; N-(2-Carboxy-3-Chlorophenyl)-Anthranilic Acid; N-(2-Methyl-3-Chloro-4-Metoxyphenyl)-Anthranilic Acid; Telmisartan; Telmisartan Glucuronide; thiomethyl-conjugate-acetaminophen; Tolcapone; Tolcapone N-Acetyl Amino Metabolite; Tolcapone N-Acetyl Amino Glucuronide; Tolcapone Amine Derivative; Tolcapone Amine Glucuronide; Tolcapone 3-Beta-D-Glucuronide; Tempol 1-O-Glucuronide And 4-O-Glucoside; Tempol 4-O-Glucoside; Tempol 4-O-Glucuronide; Tempol Hydroxylamine; Trehalose; L-tryptophan; thiomethyl-sulphoxide-acetaminophen-glucuronide; L-tyrosine; uracil; Zinc.

Genes: HMPREF1485_RS01100, HMPREF1485_RS06990, HMPREF1485_RS11560, HMPREF1485_RS10820, HMPREF1485_RS06975, HMPREF1485_RS05655, HMPREF1485_RS06825, HMPREF1485_RS05630, HMPREF1485_RS01975, HMPREF1485_RS01335, HMPREF1485_RS05660, HMPREF1485_RS02065, HMPREF1485_RS04790, HMPREF1485_RS01185, HMPREF1485_RS10375, HMPREF1485_RS10790, HMPREF1485_RS05625, HMPREF1485_RS11330, HMPREF1485_RS02635, HMPREF1485_RS09375, HMPREF1485_RS02695, HMPREF1485_RS11235, HMPREF1485_RS07105, HMPREF1485_RS04095, HMPREF1485_RS02775, HMPREF1485_RS00025, HMPREF1485_RS00395, HMPREF1485_RS04420, HMPREF1485_RS00040, HMPREF1485_RS11470, HMPREF1485_RS06025, HMPREF1485_RS00005, HMPREF1485_RS07715, HMPREF1485_RS00045, HMPREF1485_RS11225, HMPREF1485_RS00455, HMPREF1485_RS10090, HMPREF1485_RS02350, HMPREF1485_RS02615, HMPREF1485_RS00195, HMPREF1485_RS02435, HMPREF1485_RS09875, HMPREF1485_RS02705, HMPREF1485_RS02450, HMPREF1485_RS02460, HMPREF1485_RS03930, HMPREF1485_RS02670, HMPREF1485_RS11230, HMPREF1485_RS02680, HMPREF1485_RS00640, HMPREF1485_RS02455, HMPREF1485_RS02620, HMPREF1485_RS00160, HMPREF1485_RS02355, HMPREF1485_RS04415, HMPREF1485_RS11875, HMPREF1485_RS00950, HMPREF1485_RS04430, HMPREF1485_RS02630, HMPREF1485_RS02690, HMPREF1485_RS02770, HMPREF1485_RS00330, HMPREF1485_RS04435, HMPREF1485_RS04785, HMPREF1485_RS06530, HMPREF1485_RS02700, HMPREF1485_RS02715, HMPREF1485_RS01830, HMPREF1485_RS02600, HMPREF1485_RS02865, HMPREF1485_RS04425, HMPREF1485_RS02605, HMPREF1485_RS02610, HMPREF1485_RS02640, HMPREF1485_RS02675, HMPREF1485_RS10990, HMPREF1485_RS11425, HMPREF1485_RS06870, HMPREF1485_RS04715, HMPREF1485_RS02685, HMPREF1485_RS05620, HMPREF1485_RS02660, HMPREF1485_RS04780, HMPREF1485_RS09880, HMPREF1485_RS02665, HMPREF1485_RS11455, HMPREF1485_RS11565, HMPREF1485_RS02655, HMPREF1485_RS02815, HMPREF1485_RS00030, HMPREF1485_RS02625, HMPREF1485_RS12140, HMPREF1485_RS10065, HMPREF1485_RS02805, HMPREF1485_RS02810, HMPREF1485_RS02445, HMPREF1485_RS04795, HMPREF1485_RS02645, HMPREF1485_RS00525, HMPREF1485_RS02440, HMPREF1485_RS05325, HMPREF1485_RS02785, HMPREF1485_RS02790, HMPREF1485_RS10760, HMPREF1485_RS05615, HMPREF1485_RS00180, HMPREF1485_RS00325